Ribosome 50S subunit in Thermanaerosceptrum fracticalcis DRI-13

Genome GCF_000746025.2 (Clostridia); 33 of 33 orthologous groups present.

- RplA, Ribosomal protein L1 (COG0081): BR63_RS14825 (WP_034425475.1, 230 aa)
- RplB, Ribosomal protein L2 (COG0090): BR63_RS14895 (WP_034424887.1, 276 aa)
- RplC, Ribosomal protein L3 (COG0087): BR63_RS14880 (WP_034424946.1, 208 aa)
- RplD, Ribosomal protein L4 (COG0088): BR63_RS14885 (WP_034424884.1, 207 aa)
- RplE, Ribosomal protein L5 (COG0094): BR63_RS14940 (WP_034424896.1, 180 aa)
- RplF, Ribosomal protein L6P/L9E (COG0097): BR63_RS14955 (WP_034424904.1, 184 aa)
- RplI, Ribosomal protein L9 (COG0359): BR63_RS13020 (WP_034422678.1, 149 aa)
- RplJ, Ribosomal protein L10 (COG0244): BR63_RS14830 (WP_034425478.1, 174 aa)
- RplK, Ribosomal protein L11 (COG0080): BR63_RS14820 (WP_034425474.1, 142 aa)
- RplL, Ribosomal protein L7/L12 (COG0222): BR63_RS14835 (WP_034425480.1, 128 aa)
- RplM, Ribosomal protein L13 (COG0102): BR63_RS15050 (WP_207724813.1, 140 aa)
- RplN, Ribosomal protein L14 (COG0093): BR63_RS14930 (WP_034424893.1, 122 aa)
- RplO, Ribosomal protein L15 (COG0200): BR63_RS14975 (WP_034424913.1, 147 aa)
- RplP, Ribosomal protein L16/L10AE (COG0197): BR63_RS14915 (WP_034424891.1, 144 aa)
- RplQ, Ribosomal protein L17 (COG0203): BR63_RS15025 (WP_034424927.1, 112 aa)
- RplR, Ribosomal protein L18 (COG0256): BR63_RS14960 (WP_034424906.1, 122 aa)
- RplS, Ribosomal protein L19 (COG0335): BR63_RS06165 (WP_034422821.1, 113 aa)
- RplT, Ribosomal protein L20 (COG0292): BR63_RS02390 (WP_034422754.1, 117 aa)
- RplU, Ribosomal protein L21 (COG0261): BR63_RS01225 (WP_034422926.1, 103 aa)
- RplV, Ribosomal protein L22 (COG0091): BR63_RS14905 (WP_034424889.1, 113 aa)
- RplW, Ribosomal protein L23 (COG0089): BR63_RS14890 (WP_034424886.1, 94 aa)
- RplX, Ribosomal protein L24 (COG0198): BR63_RS14935 (WP_034424894.1, 109 aa)
- RplY, Ribosomal protein L25 (general stress protein Ctc) (COG1825): BR63_RS14405 (WP_051965581.1, 205 aa)
- RpmA, Ribosomal protein L27 (COG0211): BR63_RS01235 (WP_187142873.1, 95 aa)
- RpmB, Ribosomal protein L28 (COG0227): BR63_RS06445 (WP_034423849.1, 63 aa)
- RpmC, Ribosomal protein L29 (COG0255): BR63_RS14920 (WP_034424892.1, 65 aa)
- RpmD, Ribosomal protein L30/L7E (COG1841): BR63_RS14970 (WP_034424911.1, 61 aa)
- RpmE, Ribosomal protein L31 (COG0254): BR63_RS12640 (WP_034420563.1, 66 aa)
- RpmF, Ribosomal protein L32 (COG0333): BR63_RS06295 (WP_034422860.1, 60 aa)
- RpmG, Ribosomal protein L33 (COG0267): BR63_RS14805 (WP_034425468.1, 49 aa)
- RpmH, Ribosomal protein L34 (COG0230): BR63_RS13545 (WP_081908244.1, 44 aa)
- RpmI, Ribosomal protein L35 (COG0291): BR63_RS02385 (WP_034422753.1, 65 aa)
- RpmJ, Ribosomal protein L36 (COG0257): BR63_RS15000 (WP_025434559.1, 37 aa)
